ecModel (Yeast-Species-GEMs, ec_Tetrapisispora_phaffii_GEM): Glycerophospholipid metabolism (part 6 of 7)
Organism: Tetrapisispora phaffii
907 reactions and 39 genes.

- monolysocardiolipin (2-18:1, 3-16:1, 4-18:1) + phosphatidylcholine (1-18:0, 2-16:1) → cardiolipin (1-16:1, 2-18:1, 3-16:1, 4-18:1) + 1-acylglycerophosphocholine (18:0) in the mitochondrial membrane. MLCL (2-18:1, 3-16:1, 4-18:1):PC (1-18:0, 2-16:1) acyltransferase, mitochondrial membrane (EC 2.3.1.23), encoded by TAZ1.
- cardiolipin (1-16:1, 2-18:1, 3-16:1, 4-18:1) + 1-acylglycerophosphocholine (18:1) → monolysocardiolipin (2-18:1, 3-16:1, 4-18:1) + phosphatidylcholine (1-18:1, 2-16:1) in the mitochondrial membrane. MLCL (2-18:1, 3-16:1, 4-18:1):PC (1-18:1, 2-16:1) acyltransferase, mitochondrial membrane (reversible) (EC 2.3.1.23), encoded by TAZ1.
- monolysocardiolipin (2-18:1, 3-16:1, 4-18:1) + phosphatidylcholine (1-18:1, 2-16:1) → cardiolipin (1-16:1, 2-18:1, 3-16:1, 4-18:1) + 1-acylglycerophosphocholine (18:1) in the mitochondrial membrane. MLCL (2-18:1, 3-16:1, 4-18:1):PC (1-18:1, 2-16:1) acyltransferase, mitochondrial membrane (EC 2.3.1.23), encoded by TAZ1.
- cardiolipin (1-16:1, 2-18:1, 3-16:1, 4-18:1) + 1-acylglycerophosphocholine (16:0) → monolysocardiolipin (1-16:1, 2-18:1, 4-18:1) + phosphatidylcholine (1-16:0, 2-16:1) in the mitochondrial membrane. MLCL (1-16:1, 2-18:1, 4-18:1):PC (1-16:0, 2-16:1) acyltransferase, mitochondrial membrane (reversible) (EC 2.3.1.23), encoded by TAZ1.
- monolysocardiolipin (1-16:1, 2-18:1, 4-18:1) + phosphatidylcholine (1-16:1, 2-16:1) → cardiolipin (1-16:1, 2-18:1, 3-16:1, 4-18:1) + 1-acylglycerophosphocholine (16:1) in the mitochondrial membrane. MLCL (1-16:1, 2-18:1, 4-18:1):PC (1-16:1, 2-16:1) acyltransferase, mitochondrial membrane (EC 2.3.1.23), encoded by TAZ1.
- cardiolipin (1-16:1, 2-18:1, 3-16:1, 4-18:1) + 1-acylglycerophosphocholine (16:1) → monolysocardiolipin (1-16:1, 2-18:1, 4-18:1) + phosphatidylcholine (1-16:1, 2-16:1) in the mitochondrial membrane. MLCL (1-16:1, 2-18:1, 4-18:1):PC (1-16:1, 2-16:1) acyltransferase, mitochondrial membrane (reversible) (EC 2.3.1.23), encoded by TAZ1.
- monolysocardiolipin (1-16:1, 2-18:1, 4-18:1) + phosphatidylcholine (1-18:0, 2-16:1) → cardiolipin (1-16:1, 2-18:1, 3-16:1, 4-18:1) + 1-acylglycerophosphocholine (18:0) in the mitochondrial membrane. MLCL (1-16:1, 2-18:1, 4-18:1):PC (1-18:0, 2-16:1) acyltransferase, mitochondrial membrane (EC 2.3.1.23), encoded by TAZ1.
- cardiolipin (1-16:1, 2-18:1, 3-16:1, 4-18:1) + 1-acylglycerophosphocholine (18:0) → monolysocardiolipin (1-16:1, 2-18:1, 4-18:1) + phosphatidylcholine (1-18:0, 2-16:1) in the mitochondrial membrane. MLCL (1-16:1, 2-18:1, 4-18:1):PC (1-18:0, 2-16:1) acyltransferase, mitochondrial membrane (reversible) (EC 2.3.1.23), encoded by TAZ1.
- monolysocardiolipin (1-16:1, 2-18:1, 4-18:1) + phosphatidylcholine (1-18:1, 2-16:1) → cardiolipin (1-16:1, 2-18:1, 3-16:1, 4-18:1) + 1-acylglycerophosphocholine (18:1) in the mitochondrial membrane. MLCL (1-16:1, 2-18:1, 4-18:1):PC (1-18:1, 2-16:1) acyltransferase, mitochondrial membrane (EC 2.3.1.23), encoded by TAZ1.
- cardiolipin (1-16:1, 2-18:1, 3-16:1, 4-18:1) + 1-acylglycerophosphocholine (18:1) → monolysocardiolipin (1-16:1, 2-18:1, 4-18:1) + phosphatidylcholine (1-18:1, 2-16:1) in the mitochondrial membrane. MLCL (1-16:1, 2-18:1, 4-18:1):PC (1-18:1, 2-16:1) acyltransferase, mitochondrial membrane (reversible) (EC 2.3.1.23), encoded by TAZ1.
- monolysocardiolipin (1-16:1, 2-18:1, 4-18:1) + phosphatidylcholine (1-16:0, 2-18:1) → 1-acylglycerophosphocholine (16:0) + cardiolipin (1-16:1, 2-18:1, 3-18:1, 4-18:1) in the mitochondrial membrane. MLCL (1-16:1, 2-18:1, 4-18:1):PC (1-16:0, 2-18:1) acyltransferase, mitochondrial membrane (EC 2.3.1.23), encoded by TAZ1.
- 1-acylglycerophosphocholine (16:0) + cardiolipin (1-18:1, 2-18:1, 3-16:0, 4-18:1) → monolysocardiolipin (2-18:1, 3-16:0, 4-18:1) + phosphatidylcholine (1-16:0, 2-18:1) in the mitochondrial membrane. MLCL (2-18:1, 3-16:0, 4-18:1):PC (1-16:0, 2-18:1) acyltransferase, mitochondrial membrane (reversible) (EC 2.3.1.23), encoded by TAZ1.
- monolysocardiolipin (2-18:1, 3-16:0, 4-18:1) + phosphatidylcholine (1-16:1, 2-16:1) → cardiolipin (1-16:1, 2-18:1, 3-16:0, 4-18:1) + 1-acylglycerophosphocholine (16:1) in the mitochondrial membrane. MLCL (2-18:1, 3-16:0, 4-18:1):PC (1-16:1, 2-16:1) acyltransferase, mitochondrial membrane (EC 2.3.1.23), encoded by TAZ1.
- cardiolipin (1-16:1, 2-18:1, 3-16:0, 4-18:1) + 1-acylglycerophosphocholine (16:1) → monolysocardiolipin (2-18:1, 3-16:0, 4-18:1) + phosphatidylcholine (1-16:1, 2-16:1) in the mitochondrial membrane. MLCL (2-18:1, 3-16:0, 4-18:1):PC (1-16:1, 2-16:1) acyltransferase, mitochondrial membrane (reversible) (EC 2.3.1.23), encoded by TAZ1.
- monolysocardiolipin (2-18:1, 3-16:0, 4-18:1) + phosphatidylcholine (1-18:0, 2-16:1) → cardiolipin (1-16:1, 2-18:1, 3-16:0, 4-18:1) + 1-acylglycerophosphocholine (18:0) in the mitochondrial membrane. MLCL (2-18:1, 3-16:0, 4-18:1):PC (1-18:0, 2-16:1) acyltransferase, mitochondrial membrane (EC 2.3.1.23), encoded by TAZ1.
- cardiolipin (1-16:1, 2-18:1, 3-16:0, 4-18:1) + 1-acylglycerophosphocholine (18:0) → monolysocardiolipin (2-18:1, 3-16:0, 4-18:1) + phosphatidylcholine (1-18:0, 2-16:1) in the mitochondrial membrane. MLCL (2-18:1, 3-16:0, 4-18:1):PC (1-18:0, 2-16:1) acyltransferase, mitochondrial membrane (reversible) (EC 2.3.1.23), encoded by TAZ1.
- monolysocardiolipin (2-18:1, 3-16:0, 4-18:1) + phosphatidylcholine (1-18:1, 2-16:1) → cardiolipin (1-16:1, 2-18:1, 3-16:0, 4-18:1) + 1-acylglycerophosphocholine (18:1) in the mitochondrial membrane. MLCL (2-18:1, 3-16:0, 4-18:1):PC (1-18:1, 2-16:1) acyltransferase, mitochondrial membrane (EC 2.3.1.23), encoded by TAZ1.
- cardiolipin (1-16:1, 2-18:1, 3-16:0, 4-18:1) + 1-acylglycerophosphocholine (18:1) → monolysocardiolipin (2-18:1, 3-16:0, 4-18:1) + phosphatidylcholine (1-18:1, 2-16:1) in the mitochondrial membrane. MLCL (2-18:1, 3-16:0, 4-18:1):PC (1-18:1, 2-16:1) acyltransferase, mitochondrial membrane (reversible) (EC 2.3.1.23), encoded by TAZ1.
- monolysocardiolipin (2-18:1, 3-16:0, 4-18:1) + phosphatidylcholine (1-16:1, 2-18:1) → 1-acylglycerophosphocholine (16:1) + cardiolipin (1-18:1, 2-18:1, 3-16:0, 4-18:1) in the mitochondrial membrane. MLCL (2-18:1, 3-16:0, 4-18:1):PC (1-16:1, 2-18:1) acyltransferase, mitochondrial membrane (EC 2.3.1.23), encoded by TAZ1.
- 1-acylglycerophosphocholine (16:1) + cardiolipin (1-18:1, 2-18:1, 3-16:0, 4-18:1) → monolysocardiolipin (2-18:1, 3-16:0, 4-18:1) + phosphatidylcholine (1-16:1, 2-18:1) in the mitochondrial membrane. MLCL (2-18:1, 3-16:0, 4-18:1):PC (1-16:1, 2-18:1) acyltransferase, mitochondrial membrane (reversible) (EC 2.3.1.23), encoded by TAZ1.
- monolysocardiolipin (2-18:1, 3-16:0, 4-18:1) + phosphatidylcholine (1-18:0, 2-18:1) → 1-acylglycerophosphocholine (18:0) + cardiolipin (1-18:1, 2-18:1, 3-16:0, 4-18:1) in the mitochondrial membrane. MLCL (2-18:1, 3-16:0, 4-18:1):PC (1-18:0, 2-18:1) acyltransferase, mitochondrial membrane (EC 2.3.1.23), encoded by TAZ1.
- 1-acylglycerophosphocholine (18:0) + cardiolipin (1-18:1, 2-18:1, 3-18:0, 4-16:1) → monolysocardiolipin (2-18:1, 3-18:0, 4-16:1) + phosphatidylcholine (1-18:0, 2-18:1) in the mitochondrial membrane. MLCL (2-18:1, 3-18:0, 4-16:1):PC (1-18:0, 2-18:1) acyltransferase, mitochondrial membrane (reversible) (EC 2.3.1.23), encoded by TAZ1.
- monolysocardiolipin (2-18:1, 3-16:1, 4-18:1) + phosphatidylcholine (1-18:0, 2-18:1) → 1-acylglycerophosphocholine (18:0) + cardiolipin (1-18:1, 2-18:1, 3-16:1, 4-18:1) in the mitochondrial membrane. MLCL (2-18:1, 3-16:1, 4-18:1):PC (1-18:0, 2-18:1) acyltransferase, mitochondrial membrane (EC 2.3.1.23), encoded by TAZ1.
- 1-acylglycerophosphocholine (18:0) + cardiolipin (1-18:1, 2-18:1, 3-18:1, 4-16:1) → monolysocardiolipin (2-18:1, 3-18:1, 4-16:1) + phosphatidylcholine (1-18:0, 2-18:1) in the mitochondrial membrane. MLCL (2-18:1, 3-18:1, 4-16:1):PC (1-18:0, 2-18:1) acyltransferase, mitochondrial membrane (reversible) (EC 2.3.1.23), encoded by TAZ1.
- monolysocardiolipin (1-16:0, 2-16:1, 4-16:1) + phosphatidylcholine (1-18:0, 2-18:1) → cardiolipin (1-16:0, 2-16:1, 3-18:1, 4-16:1) + 1-acylglycerophosphocholine (18:0) in the mitochondrial membrane. MLCL (1-16:0, 2-16:1, 4-16:1):PC (1-18:0, 2-18:1) acyltransferase, mitochondrial membrane (EC 2.3.1.23), encoded by TAZ1.
- H2O + cardiolipin (1-16:0, 2-16:1, 3-18:1, 4-16:1) → H+ + palmitate + monolysocardiolipin (2-16:1, 3-18:1, 4-16:1) in the mitochondrial membrane. CL (1-16:0, 2-16:1, 3-18:1, 4-16:1) phospholipase (1-position), mitochondrial membrane (EC 3.5.1.-), encoded by CLD1.
- cardiolipin (1-16:0, 2-16:1, 3-18:1, 4-16:1) + 1-acylglycerophosphocholine (16:0) → monolysocardiolipin (1-16:0, 2-16:1, 4-16:1) + phosphatidylcholine (1-16:0, 2-18:1) in the mitochondrial membrane. MLCL (1-16:0, 2-16:1, 4-16:1):PC (1-16:0, 2-18:1) acyltransferase, mitochondrial membrane (reversible) (EC 2.3.1.23), encoded by TAZ1.
- monolysocardiolipin (1-16:0, 2-16:1, 4-16:1) + phosphatidylcholine (1-16:0, 2-16:1) → cardiolipin (1-16:0, 2-16:1, 3-16:1, 4-16:1) + 1-acylglycerophosphocholine (16:0) in the mitochondrial membrane. MLCL (1-16:0, 2-16:1, 4-16:1):PC (1-16:0, 2-16:1) acyltransferase, mitochondrial membrane (EC 2.3.1.23), encoded by TAZ1.
- H2O + cardiolipin (1-16:0, 2-16:1, 3-16:1, 4-16:1) → H+ + palmitate + monolysocardiolipin (2-16:1, 3-16:1, 4-16:1) in the mitochondrial membrane. CL (1-16:0, 2-16:1, 3-16:1, 4-16:1) phospholipase (1-position), mitochondrial membrane (EC 3.5.1.-), encoded by CLD1.
- cardiolipin (1-16:0, 2-16:1, 3-16:1, 4-16:1) + 1-acylglycerophosphocholine (16:0) → monolysocardiolipin (1-16:0, 2-16:1, 4-16:1) + phosphatidylcholine (1-16:0, 2-16:1) in the mitochondrial membrane. MLCL (1-16:0, 2-16:1, 4-16:1):PC (1-16:0, 2-16:1) acyltransferase, mitochondrial membrane (reversible) (EC 2.3.1.23), encoded by TAZ1.
- monolysocardiolipin (1-16:0, 2-16:1, 4-16:1) + phosphatidylcholine (1-16:1, 2-16:1) → cardiolipin (1-16:0, 2-16:1, 3-16:1, 4-16:1) + 1-acylglycerophosphocholine (16:1) in the mitochondrial membrane. MLCL (1-16:0, 2-16:1, 4-16:1):PC (1-16:1, 2-16:1) acyltransferase, mitochondrial membrane (EC 2.3.1.23), encoded by TAZ1.
- cardiolipin (1-16:0, 2-16:1, 3-16:1, 4-16:1) + 1-acylglycerophosphocholine (16:1) → monolysocardiolipin (1-16:0, 2-16:1, 4-16:1) + phosphatidylcholine (1-16:1, 2-16:1) in the mitochondrial membrane. MLCL (1-16:0, 2-16:1, 4-16:1):PC (1-16:1, 2-16:1) acyltransferase, mitochondrial membrane (reversible) (EC 2.3.1.23), encoded by TAZ1.
- monolysocardiolipin (1-16:0, 2-16:1, 4-16:1) + phosphatidylcholine (1-18:0, 2-16:1) → cardiolipin (1-16:0, 2-16:1, 3-16:1, 4-16:1) + 1-acylglycerophosphocholine (18:0) in the mitochondrial membrane. MLCL (1-16:0, 2-16:1, 4-16:1):PC (1-18:0, 2-16:1) acyltransferase, mitochondrial membrane (EC 2.3.1.23), encoded by TAZ1.
- cardiolipin (1-16:0, 2-16:1, 3-16:1, 4-16:1) + 1-acylglycerophosphocholine (18:0) → monolysocardiolipin (1-16:0, 2-16:1, 4-16:1) + phosphatidylcholine (1-18:0, 2-16:1) in the mitochondrial membrane. MLCL (1-16:0, 2-16:1, 4-16:1):PC (1-18:0, 2-16:1) acyltransferase, mitochondrial membrane (reversible) (EC 2.3.1.23), encoded by TAZ1.
- monolysocardiolipin (1-16:0, 2-16:1, 4-16:1) + phosphatidylcholine (1-18:1, 2-16:1) → cardiolipin (1-16:0, 2-16:1, 3-16:1, 4-16:1) + 1-acylglycerophosphocholine (18:1) in the mitochondrial membrane. MLCL (1-16:0, 2-16:1, 4-16:1):PC (1-18:1, 2-16:1) acyltransferase, mitochondrial membrane (EC 2.3.1.23), encoded by TAZ1.
- cardiolipin (1-16:0, 2-16:1, 3-16:1, 4-16:1) + 1-acylglycerophosphocholine (18:1) → monolysocardiolipin (1-16:0, 2-16:1, 4-16:1) + phosphatidylcholine (1-18:1, 2-16:1) in the mitochondrial membrane. MLCL (1-16:0, 2-16:1, 4-16:1):PC (1-18:1, 2-16:1) acyltransferase, mitochondrial membrane (reversible) (EC 2.3.1.23), encoded by TAZ1.
- monolysocardiolipin (1-16:0, 2-16:1, 4-16:1) + phosphatidylcholine (1-16:0, 2-18:1) → cardiolipin (1-16:0, 2-16:1, 3-18:1, 4-16:1) + 1-acylglycerophosphocholine (16:0) in the mitochondrial membrane. MLCL (1-16:0, 2-16:1, 4-16:1):PC (1-16:0, 2-18:1) acyltransferase, mitochondrial membrane (EC 2.3.1.23), encoded by TAZ1.
- cardiolipin (1-16:0, 2-16:1, 3-18:1, 4-16:1) + 1-acylglycerophosphocholine (16:1) → monolysocardiolipin (1-16:0, 2-16:1, 4-16:1) + phosphatidylcholine (1-16:1, 2-18:1) in the mitochondrial membrane. MLCL (1-16:0, 2-16:1, 4-16:1):PC (1-16:1, 2-18:1) acyltransferase, mitochondrial membrane (reversible) (EC 2.3.1.23), encoded by TAZ1.
- monolysocardiolipin (1-16:0, 2-16:1, 4-16:1) + phosphatidylcholine (1-16:1, 2-18:1) → cardiolipin (1-16:0, 2-16:1, 3-18:1, 4-16:1) + 1-acylglycerophosphocholine (16:1) in the mitochondrial membrane. MLCL (1-16:0, 2-16:1, 4-16:1):PC (1-16:1, 2-18:1) acyltransferase, mitochondrial membrane (EC 2.3.1.23), encoded by TAZ1.
- cardiolipin (1-16:0, 2-16:1, 3-18:1, 4-16:1) + 1-acylglycerophosphocholine (18:0) → monolysocardiolipin (1-16:0, 2-16:1, 4-16:1) + phosphatidylcholine (1-18:0, 2-18:1) in the mitochondrial membrane. MLCL (1-16:0, 2-16:1, 4-16:1):PC (1-18:0, 2-18:1) acyltransferase, mitochondrial membrane (reversible) (EC 2.3.1.23), encoded by TAZ1.
- monolysocardiolipin (1-16:0, 2-16:1, 4-16:1) + phosphatidylcholine (1-18:1, 2-18:1) → cardiolipin (1-16:0, 2-16:1, 3-18:1, 4-16:1) + 1-acylglycerophosphocholine (18:1) in the mitochondrial membrane. MLCL (1-16:0, 2-16:1, 4-16:1):PC (1-18:1, 2-18:1) acyltransferase, mitochondrial membrane (EC 2.3.1.23), encoded by TAZ1.
- cardiolipin (1-16:0, 2-16:1, 3-18:1, 4-16:1) + 1-acylglycerophosphocholine (18:1) → monolysocardiolipin (1-16:0, 2-16:1, 4-16:1) + phosphatidylcholine (1-18:1, 2-18:1) in the mitochondrial membrane. MLCL (1-16:0, 2-16:1, 4-16:1):PC (1-18:1, 2-18:1) acyltransferase, mitochondrial membrane (reversible) (EC 2.3.1.23), encoded by TAZ1.
- monolysocardiolipin (2-18:1, 3-16:0, 4-18:1) + phosphatidylcholine (1-18:1, 2-18:1) → 1-acylglycerophosphocholine (18:1) + cardiolipin (1-18:1, 2-18:1, 3-16:0, 4-18:1) in the mitochondrial membrane. MLCL (2-18:1, 3-16:0, 4-18:1):PC (1-18:1, 2-18:1) acyltransferase, mitochondrial membrane (EC 2.3.1.23), encoded by TAZ1.
- 1-acylglycerophosphocholine (18:1) + cardiolipin (1-18:1, 2-18:1, 3-18:1, 4-16:1) → monolysocardiolipin (2-18:1, 3-18:1, 4-16:1) + phosphatidylcholine (1-18:1, 2-18:1) in the mitochondrial membrane. MLCL (2-18:1, 3-18:1, 4-16:1):PC (1-18:1, 2-18:1) acyltransferase, mitochondrial membrane (reversible) (EC 2.3.1.23), encoded by TAZ1.
- monolysocardiolipin (2-18:1, 3-16:1, 4-18:1) + phosphatidylcholine (1-18:1, 2-18:1) → 1-acylglycerophosphocholine (18:1) + cardiolipin (1-18:1, 2-18:1, 3-16:1, 4-18:1) in the mitochondrial membrane. MLCL (2-18:1, 3-16:1, 4-18:1):PC (1-18:1, 2-18:1) acyltransferase, mitochondrial membrane (EC 2.3.1.23), encoded by TAZ1.
- 1-acylglycerophosphocholine (18:1) + cardiolipin (1-18:1, 2-18:1, 3-16:0, 4-18:1) → monolysocardiolipin (2-18:1, 3-16:0, 4-18:1) + phosphatidylcholine (1-18:1, 2-18:1) in the mitochondrial membrane. MLCL (2-18:1, 3-16:0, 4-18:1):PC (1-18:1, 2-18:1) acyltransferase, mitochondrial membrane (reversible) (EC 2.3.1.23), encoded by TAZ1.
- monolysocardiolipin (1-16:0, 2-16:1, 4-18:1) + phosphatidylcholine (1-18:1, 2-18:1) → 1-acylglycerophosphocholine (18:1) + cardiolipin (1-16:0, 2-16:1, 3-18:1, 4-18:1) in the mitochondrial membrane. MLCL (1-16:0, 2-16:1, 4-18:1):PC (1-18:1, 2-18:1) acyltransferase, mitochondrial membrane (EC 2.3.1.23), encoded by TAZ1.
- 1-acylglycerophosphocholine (18:1) + cardiolipin (1-18:1, 2-18:1, 3-16:1, 4-18:1) → monolysocardiolipin (2-18:1, 3-16:1, 4-18:1) + phosphatidylcholine (1-18:1, 2-18:1) in the mitochondrial membrane. MLCL (2-18:1, 3-16:1, 4-18:1):PC (1-18:1, 2-18:1) acyltransferase, mitochondrial membrane (reversible) (EC 2.3.1.23), encoded by TAZ1.
- monolysocardiolipin (2-18:1, 3-16:1, 4-18:1) + phosphatidylcholine (1-16:0, 2-18:1) → 1-acylglycerophosphocholine (16:0) + cardiolipin (1-18:1, 2-18:1, 3-16:1, 4-18:1) in the mitochondrial membrane. MLCL (2-18:1, 3-16:1, 4-18:1):PC (1-16:0, 2-18:1) acyltransferase, mitochondrial membrane (EC 2.3.1.23), encoded by TAZ1.
- 1-acylglycerophosphocholine (16:0) + cardiolipin (1-18:1, 2-18:1, 3-16:1, 4-18:1) → monolysocardiolipin (2-18:1, 3-16:1, 4-18:1) + phosphatidylcholine (1-16:0, 2-18:1) in the mitochondrial membrane. MLCL (2-18:1, 3-16:1, 4-18:1):PC (1-16:0, 2-18:1) acyltransferase, mitochondrial membrane (reversible) (EC 2.3.1.23), encoded by TAZ1.
- monolysocardiolipin (2-18:1, 3-16:1, 4-18:1) + phosphatidylcholine (1-16:1, 2-18:1) → 1-acylglycerophosphocholine (16:1) + cardiolipin (1-18:1, 2-18:1, 3-16:1, 4-18:1) in the mitochondrial membrane. MLCL (2-18:1, 3-16:1, 4-18:1):PC (1-16:1, 2-18:1) acyltransferase, mitochondrial membrane (EC 2.3.1.23), encoded by TAZ1.
- 1-acylglycerophosphocholine (16:1) + cardiolipin (1-18:1, 2-18:1, 3-16:1, 4-18:1) → monolysocardiolipin (2-18:1, 3-16:1, 4-18:1) + phosphatidylcholine (1-16:1, 2-18:1) in the mitochondrial membrane. MLCL (2-18:1, 3-16:1, 4-18:1):PC (1-16:1, 2-18:1) acyltransferase, mitochondrial membrane (reversible) (EC 2.3.1.23), encoded by TAZ1.
- monolysocardiolipin (1-16:0, 2-16:1, 4-18:1) + phosphatidylcholine (1-16:1, 2-18:1) → 1-acylglycerophosphocholine (16:1) + cardiolipin (1-16:0, 2-16:1, 3-18:1, 4-18:1) in the mitochondrial membrane. MLCL (1-16:0, 2-16:1, 4-18:1):PC (1-16:1, 2-18:1) acyltransferase, mitochondrial membrane (EC 2.3.1.23), encoded by TAZ1.
- cardiolipin (1-16:0, 2-16:1, 3-16:1, 4-18:1) + 1-acylglycerophosphocholine (16:1) → monolysocardiolipin (1-16:0, 2-16:1, 4-18:1) + phosphatidylcholine (1-16:1, 2-16:1) in the mitochondrial membrane. MLCL (1-16:0, 2-16:1, 4-18:1):PC (1-16:1, 2-16:1) acyltransferase, mitochondrial membrane (reversible) (EC 2.3.1.23), encoded by TAZ1.
- monolysocardiolipin (1-16:0, 2-16:1, 4-18:1) + phosphatidylcholine (1-16:0, 2-16:1) → cardiolipin (1-16:0, 2-16:1, 3-16:1, 4-18:1) + 1-acylglycerophosphocholine (16:0) in the mitochondrial membrane. MLCL (1-16:0, 2-16:1, 4-18:1):PC (1-16:0, 2-16:1) acyltransferase, mitochondrial membrane (EC 2.3.1.23), encoded by TAZ1.
- H2O + cardiolipin (1-16:0, 2-16:1, 3-16:1, 4-18:1) → H+ + palmitate + monolysocardiolipin (2-16:1, 3-16:1, 4-18:1) in the mitochondrial membrane. CL (1-16:0, 2-16:1, 3-16:1, 4-18:1) phospholipase (1-position), mitochondrial membrane (EC 3.5.1.-), encoded by CLD1.
- cardiolipin (1-16:0, 2-16:1, 3-16:1, 4-18:1) + 1-acylglycerophosphocholine (16:0) → monolysocardiolipin (1-16:0, 2-16:1, 4-18:1) + phosphatidylcholine (1-16:0, 2-16:1) in the mitochondrial membrane. MLCL (1-16:0, 2-16:1, 4-18:1):PC (1-16:0, 2-16:1) acyltransferase, mitochondrial membrane (reversible) (EC 2.3.1.23), encoded by TAZ1.
- monolysocardiolipin (1-16:0, 2-16:1, 4-18:1) + phosphatidylcholine (1-16:1, 2-16:1) → cardiolipin (1-16:0, 2-16:1, 3-16:1, 4-18:1) + 1-acylglycerophosphocholine (16:1) in the mitochondrial membrane. MLCL (1-16:0, 2-16:1, 4-18:1):PC (1-16:1, 2-16:1) acyltransferase, mitochondrial membrane (EC 2.3.1.23), encoded by TAZ1.
- cardiolipin (1-16:0, 2-16:1, 3-16:1, 4-18:1) + 1-acylglycerophosphocholine (18:0) → monolysocardiolipin (1-16:0, 2-16:1, 4-18:1) + phosphatidylcholine (1-18:0, 2-16:1) in the mitochondrial membrane. MLCL (1-16:0, 2-16:1, 4-18:1):PC (1-18:0, 2-16:1) acyltransferase, mitochondrial membrane (reversible) (EC 2.3.1.23), encoded by TAZ1.
- monolysocardiolipin (1-16:0, 2-16:1, 4-18:1) + phosphatidylcholine (1-18:0, 2-16:1) → cardiolipin (1-16:0, 2-16:1, 3-16:1, 4-18:1) + 1-acylglycerophosphocholine (18:0) in the mitochondrial membrane. MLCL (1-16:0, 2-16:1, 4-18:1):PC (1-18:0, 2-16:1) acyltransferase, mitochondrial membrane (EC 2.3.1.23), encoded by TAZ1.
- cardiolipin (1-16:0, 2-16:1, 3-16:1, 4-18:1) + 1-acylglycerophosphocholine (18:1) → monolysocardiolipin (1-16:0, 2-16:1, 4-18:1) + phosphatidylcholine (1-18:1, 2-16:1) in the mitochondrial membrane. MLCL (1-16:0, 2-16:1, 4-18:1):PC (1-18:1, 2-16:1) acyltransferase, mitochondrial membrane (reversible) (EC 2.3.1.23), encoded by TAZ1.
- monolysocardiolipin (1-16:0, 2-16:1, 4-18:1) + phosphatidylcholine (1-18:1, 2-16:1) → cardiolipin (1-16:0, 2-16:1, 3-16:1, 4-18:1) + 1-acylglycerophosphocholine (18:1) in the mitochondrial membrane. MLCL (1-16:0, 2-16:1, 4-18:1):PC (1-18:1, 2-16:1) acyltransferase, mitochondrial membrane (EC 2.3.1.23), encoded by TAZ1.
- 1-acylglycerophosphocholine (18:1) + cardiolipin (1-16:0, 2-16:1, 3-18:1, 4-18:1) → monolysocardiolipin (1-16:0, 2-16:1, 4-18:1) + phosphatidylcholine (1-18:1, 2-18:1) in the mitochondrial membrane. MLCL (1-16:0, 2-16:1, 4-18:1):PC (1-18:1, 2-18:1) acyltransferase, mitochondrial membrane (reversible) (EC 2.3.1.23), encoded by TAZ1.
- monolysocardiolipin (1-16:0, 2-16:1, 4-18:1) + phosphatidylcholine (1-16:0, 2-18:1) → 1-acylglycerophosphocholine (16:0) + cardiolipin (1-16:0, 2-16:1, 3-18:1, 4-18:1) in the mitochondrial membrane. MLCL (1-16:0, 2-16:1, 4-18:1):PC (1-16:0, 2-18:1) acyltransferase, mitochondrial membrane (EC 2.3.1.23), encoded by TAZ1.
- 1-acylglycerophosphocholine (16:0) + cardiolipin (1-16:0, 2-16:1, 3-18:1, 4-18:1) → monolysocardiolipin (1-16:0, 2-16:1, 4-18:1) + phosphatidylcholine (1-16:0, 2-18:1) in the mitochondrial membrane. MLCL (1-16:0, 2-16:1, 4-18:1):PC (1-16:0, 2-18:1) acyltransferase, mitochondrial membrane (reversible) (EC 2.3.1.23), encoded by TAZ1.
- monolysocardiolipin (1-16:0, 2-16:1, 4-18:1) + phosphatidylcholine (1-18:0, 2-18:1) → 1-acylglycerophosphocholine (18:0) + cardiolipin (1-16:0, 2-16:1, 3-18:1, 4-18:1) in the mitochondrial membrane. MLCL (1-16:0, 2-16:1, 4-18:1):PC (1-18:0, 2-18:1) acyltransferase, mitochondrial membrane (EC 2.3.1.23), encoded by TAZ1.
- 1-acylglycerophosphocholine (18:0) + cardiolipin (1-18:1, 2-18:1, 3-16:0, 4-18:1) → monolysocardiolipin (2-18:1, 3-16:0, 4-18:1) + phosphatidylcholine (1-18:0, 2-18:1) in the mitochondrial membrane. MLCL (2-18:1, 3-16:0, 4-18:1):PC (1-18:0, 2-18:1) acyltransferase, mitochondrial membrane (reversible) (EC 2.3.1.23), encoded by TAZ1.
- monolysocardiolipin (1-16:1, 2-16:1, 4-18:1) + phosphatidylcholine (1-18:0, 2-18:1) → 1-acylglycerophosphocholine (18:0) + cardiolipin (1-16:1, 2-16:1, 3-18:1, 4-18:1) in the mitochondrial membrane. MLCL (1-16:1, 2-16:1, 4-18:1):PC (1-18:0, 2-18:1) acyltransferase, mitochondrial membrane (EC 2.3.1.23), encoded by TAZ1.
- 1-acylglycerophosphocholine (18:0) + cardiolipin (1-18:1, 2-18:1, 3-16:1, 4-18:1) → monolysocardiolipin (2-18:1, 3-16:1, 4-18:1) + phosphatidylcholine (1-18:0, 2-18:1) in the mitochondrial membrane. MLCL (2-18:1, 3-16:1, 4-18:1):PC (1-18:0, 2-18:1) acyltransferase, mitochondrial membrane (reversible) (EC 2.3.1.23), encoded by TAZ1.
- monolysocardiolipin (1-18:0, 2-16:1, 4-16:1) + phosphatidylcholine (1-18:0, 2-18:1) → cardiolipin (1-18:0, 2-16:1, 3-18:1, 4-16:1) + 1-acylglycerophosphocholine (18:0) in the mitochondrial membrane. MLCL (1-18:0, 2-16:1, 4-16:1):PC (1-18:0, 2-18:1) acyltransferase, mitochondrial membrane (EC 2.3.1.23), encoded by TAZ1.
- H2O + cardiolipin (1-18:0, 2-16:1, 3-18:1, 4-16:1) → H+ + monolysocardiolipin (2-16:1, 3-18:1, 4-16:1) + stearate in the mitochondrial membrane. CL (1-18:0, 2-16:1, 3-18:1, 4-16:1) phospholipase (1-position), mitochondrial membrane (EC 3.5.1.-), encoded by CLD1.
- cardiolipin (1-18:0, 2-16:1, 3-18:1, 4-16:1) + 1-acylglycerophosphocholine (16:0) → monolysocardiolipin (1-18:0, 2-16:1, 4-16:1) + phosphatidylcholine (1-16:0, 2-18:1) in the mitochondrial membrane. MLCL (1-18:0, 2-16:1, 4-16:1):PC (1-16:0, 2-18:1) acyltransferase, mitochondrial membrane (reversible) (EC 2.3.1.23), encoded by TAZ1.
- monolysocardiolipin (1-18:0, 2-16:1, 4-16:1) + phosphatidylcholine (1-16:0, 2-16:1) → cardiolipin (1-18:0, 2-16:1, 3-16:1, 4-16:1) + 1-acylglycerophosphocholine (16:0) in the mitochondrial membrane. MLCL (1-18:0, 2-16:1, 4-16:1):PC (1-16:0, 2-16:1) acyltransferase, mitochondrial membrane (EC 2.3.1.23), encoded by TAZ1.
- H2O + cardiolipin (1-18:0, 2-16:1, 3-16:1, 4-16:1) → H+ + monolysocardiolipin (2-16:1, 3-16:1, 4-16:1) + stearate in the mitochondrial membrane. CL (1-18:0, 2-16:1, 3-16:1, 4-16:1) phospholipase (1-position), mitochondrial membrane (EC 3.5.1.-), encoded by CLD1.
- cardiolipin (1-18:0, 2-16:1, 3-16:1, 4-16:1) + 1-acylglycerophosphocholine (16:0) → monolysocardiolipin (1-18:0, 2-16:1, 4-16:1) + phosphatidylcholine (1-16:0, 2-16:1) in the mitochondrial membrane. MLCL (1-18:0, 2-16:1, 4-16:1):PC (1-16:0, 2-16:1) acyltransferase, mitochondrial membrane (reversible) (EC 2.3.1.23), encoded by TAZ1.
- monolysocardiolipin (1-18:0, 2-16:1, 4-16:1) + phosphatidylcholine (1-16:1, 2-16:1) → cardiolipin (1-18:0, 2-16:1, 3-16:1, 4-16:1) + 1-acylglycerophosphocholine (16:1) in the mitochondrial membrane. MLCL (1-18:0, 2-16:1, 4-16:1):PC (1-16:1, 2-16:1) acyltransferase, mitochondrial membrane (EC 2.3.1.23), encoded by TAZ1.
- cardiolipin (1-18:0, 2-16:1, 3-16:1, 4-16:1) + 1-acylglycerophosphocholine (16:1) → monolysocardiolipin (1-18:0, 2-16:1, 4-16:1) + phosphatidylcholine (1-16:1, 2-16:1) in the mitochondrial membrane. MLCL (1-18:0, 2-16:1, 4-16:1):PC (1-16:1, 2-16:1) acyltransferase, mitochondrial membrane (reversible) (EC 2.3.1.23), encoded by TAZ1.
- monolysocardiolipin (1-18:0, 2-16:1, 4-16:1) + phosphatidylcholine (1-18:0, 2-16:1) → cardiolipin (1-18:0, 2-16:1, 3-16:1, 4-16:1) + 1-acylglycerophosphocholine (18:0) in the mitochondrial membrane. MLCL (1-18:0, 2-16:1, 4-16:1):PC (1-18:0, 2-16:1) acyltransferase, mitochondrial membrane (EC 2.3.1.23), encoded by TAZ1.
- cardiolipin (1-18:0, 2-16:1, 3-16:1, 4-16:1) + 1-acylglycerophosphocholine (18:0) → monolysocardiolipin (1-18:0, 2-16:1, 4-16:1) + phosphatidylcholine (1-18:0, 2-16:1) in the mitochondrial membrane. MLCL (1-18:0, 2-16:1, 4-16:1):PC (1-18:0, 2-16:1) acyltransferase, mitochondrial membrane (reversible) (EC 2.3.1.23), encoded by TAZ1.
- monolysocardiolipin (1-18:0, 2-16:1, 4-16:1) + phosphatidylcholine (1-18:1, 2-16:1) → cardiolipin (1-18:0, 2-16:1, 3-16:1, 4-16:1) + 1-acylglycerophosphocholine (18:1) in the mitochondrial membrane. MLCL (1-18:0, 2-16:1, 4-16:1):PC (1-18:1, 2-16:1) acyltransferase, mitochondrial membrane (EC 2.3.1.23), encoded by TAZ1.
- cardiolipin (1-18:0, 2-16:1, 3-16:1, 4-16:1) + 1-acylglycerophosphocholine (18:1) → monolysocardiolipin (1-18:0, 2-16:1, 4-16:1) + phosphatidylcholine (1-18:1, 2-16:1) in the mitochondrial membrane. MLCL (1-18:0, 2-16:1, 4-16:1):PC (1-18:1, 2-16:1) acyltransferase, mitochondrial membrane (reversible) (EC 2.3.1.23), encoded by TAZ1.
- monolysocardiolipin (1-18:0, 2-16:1, 4-16:1) + phosphatidylcholine (1-16:0, 2-18:1) → cardiolipin (1-18:0, 2-16:1, 3-18:1, 4-16:1) + 1-acylglycerophosphocholine (16:0) in the mitochondrial membrane. MLCL (1-18:0, 2-16:1, 4-16:1):PC (1-16:0, 2-18:1) acyltransferase, mitochondrial membrane (EC 2.3.1.23), encoded by TAZ1.
- cardiolipin (1-18:0, 2-16:1, 3-18:1, 4-16:1) + 1-acylglycerophosphocholine (16:1) → monolysocardiolipin (1-18:0, 2-16:1, 4-16:1) + phosphatidylcholine (1-16:1, 2-18:1) in the mitochondrial membrane. MLCL (1-18:0, 2-16:1, 4-16:1):PC (1-16:1, 2-18:1) acyltransferase, mitochondrial membrane (reversible) (EC 2.3.1.23), encoded by TAZ1.
- monolysocardiolipin (1-18:0, 2-16:1, 4-16:1) + phosphatidylcholine (1-16:1, 2-18:1) → cardiolipin (1-18:0, 2-16:1, 3-18:1, 4-16:1) + 1-acylglycerophosphocholine (16:1) in the mitochondrial membrane. MLCL (1-18:0, 2-16:1, 4-16:1):PC (1-16:1, 2-18:1) acyltransferase, mitochondrial membrane (EC 2.3.1.23), encoded by TAZ1.
- cardiolipin (1-18:0, 2-16:1, 3-18:1, 4-16:1) + 1-acylglycerophosphocholine (18:0) → monolysocardiolipin (1-18:0, 2-16:1, 4-16:1) + phosphatidylcholine (1-18:0, 2-18:1) in the mitochondrial membrane. MLCL (1-18:0, 2-16:1, 4-16:1):PC (1-18:0, 2-18:1) acyltransferase, mitochondrial membrane (reversible) (EC 2.3.1.23), encoded by TAZ1.
- monolysocardiolipin (1-18:0, 2-16:1, 4-16:1) + phosphatidylcholine (1-18:1, 2-18:1) → cardiolipin (1-18:0, 2-16:1, 3-18:1, 4-16:1) + 1-acylglycerophosphocholine (18:1) in the mitochondrial membrane. MLCL (1-18:0, 2-16:1, 4-16:1):PC (1-18:1, 2-18:1) acyltransferase, mitochondrial membrane (EC 2.3.1.23), encoded by TAZ1.
- cardiolipin (1-18:0, 2-16:1, 3-18:1, 4-16:1) + 1-acylglycerophosphocholine (18:1) → monolysocardiolipin (1-18:0, 2-16:1, 4-16:1) + phosphatidylcholine (1-18:1, 2-18:1) in the mitochondrial membrane. MLCL (1-18:0, 2-16:1, 4-16:1):PC (1-18:1, 2-18:1) acyltransferase, mitochondrial membrane (reversible) (EC 2.3.1.23), encoded by TAZ1.
- monolysocardiolipin (1-16:1, 2-16:1, 4-18:1) + phosphatidylcholine (1-18:1, 2-18:1) → 1-acylglycerophosphocholine (18:1) + cardiolipin (1-16:1, 2-16:1, 3-18:1, 4-18:1) in the mitochondrial membrane. MLCL (1-16:1, 2-16:1, 4-18:1):PC (1-18:1, 2-18:1) acyltransferase, mitochondrial membrane (EC 2.3.1.23), encoded by TAZ1.
- 1-acylglycerophosphocholine (18:1) + cardiolipin (1-16:1, 2-16:1, 3-18:1, 4-18:1) → monolysocardiolipin (1-16:1, 2-16:1, 4-18:1) + phosphatidylcholine (1-18:1, 2-18:1) in the mitochondrial membrane. MLCL (1-16:1, 2-16:1, 4-18:1):PC (1-18:1, 2-18:1) acyltransferase, mitochondrial membrane (reversible) (EC 2.3.1.23), encoded by TAZ1.
- monolysocardiolipin (1-16:1, 2-16:1, 4-18:1) + phosphatidylcholine (1-16:1, 2-18:1) → 1-acylglycerophosphocholine (16:1) + cardiolipin (1-16:1, 2-16:1, 3-18:1, 4-18:1) in the mitochondrial membrane. MLCL (1-16:1, 2-16:1, 4-18:1):PC (1-16:1, 2-18:1) acyltransferase, mitochondrial membrane (EC 2.3.1.23), encoded by TAZ1.
- 1-acylglycerophosphocholine (16:1) + cardiolipin (1-16:0, 2-16:1, 3-18:1, 4-18:1) → monolysocardiolipin (1-16:0, 2-16:1, 4-18:1) + phosphatidylcholine (1-16:1, 2-18:1) in the mitochondrial membrane. MLCL (1-16:0, 2-16:1, 4-18:1):PC (1-16:1, 2-18:1) acyltransferase, mitochondrial membrane (reversible) (EC 2.3.1.23), encoded by TAZ1.
- monolysocardiolipin (1-18:0, 2-16:1, 4-18:1) + phosphatidylcholine (1-16:1, 2-18:1) → 1-acylglycerophosphocholine (16:1) + cardiolipin (1-18:0, 2-16:1, 3-18:1, 4-18:1) in the mitochondrial membrane. MLCL (1-18:0, 2-16:1, 4-18:1):PC (1-16:1, 2-18:1) acyltransferase, mitochondrial membrane (EC 2.3.1.23), encoded by TAZ1.
- 1-acylglycerophosphocholine (16:1) + cardiolipin (1-16:1, 2-16:1, 3-18:1, 4-18:1) → monolysocardiolipin (1-16:1, 2-16:1, 4-18:1) + phosphatidylcholine (1-16:1, 2-18:1) in the mitochondrial membrane. MLCL (1-16:1, 2-16:1, 4-18:1):PC (1-16:1, 2-18:1) acyltransferase, mitochondrial membrane (reversible) (EC 2.3.1.23), encoded by TAZ1.
- monolysocardiolipin (1-18:1, 2-16:1, 4-18:1) + phosphatidylcholine (1-16:1, 2-18:1) → 1-acylglycerophosphocholine (16:1) + cardiolipin (1-18:1, 2-16:1, 3-18:1, 4-18:1) in the mitochondrial membrane. MLCL (1-18:1, 2-16:1, 4-18:1):PC (1-16:1, 2-18:1) acyltransferase, mitochondrial membrane (EC 2.3.1.23), encoded by TAZ1.
- cardiolipin (1-18:0, 2-16:1, 3-16:1, 4-18:1) + 1-acylglycerophosphocholine (16:1) → monolysocardiolipin (1-18:0, 2-16:1, 4-18:1) + phosphatidylcholine (1-16:1, 2-16:1) in the mitochondrial membrane. MLCL (1-18:0, 2-16:1, 4-18:1):PC (1-16:1, 2-16:1) acyltransferase, mitochondrial membrane (reversible) (EC 2.3.1.23), encoded by TAZ1.
- monolysocardiolipin (1-18:0, 2-16:1, 4-18:1) + phosphatidylcholine (1-16:0, 2-16:1) → cardiolipin (1-18:0, 2-16:1, 3-16:1, 4-18:1) + 1-acylglycerophosphocholine (16:0) in the mitochondrial membrane. MLCL (1-18:0, 2-16:1, 4-18:1):PC (1-16:0, 2-16:1) acyltransferase, mitochondrial membrane (EC 2.3.1.23), encoded by TAZ1.
- H2O + cardiolipin (1-18:0, 2-16:1, 3-16:1, 4-18:1) → H+ + monolysocardiolipin (2-16:1, 3-16:1, 4-18:1) + stearate in the mitochondrial membrane. CL (1-18:0, 2-16:1, 3-16:1, 4-18:1) phospholipase (1-position), mitochondrial membrane (EC 3.5.1.-), encoded by CLD1.
- cardiolipin (1-18:0, 2-16:1, 3-16:1, 4-18:1) + 1-acylglycerophosphocholine (16:0) → monolysocardiolipin (1-18:0, 2-16:1, 4-18:1) + phosphatidylcholine (1-16:0, 2-16:1) in the mitochondrial membrane. MLCL (1-18:0, 2-16:1, 4-18:1):PC (1-16:0, 2-16:1) acyltransferase, mitochondrial membrane (reversible) (EC 2.3.1.23), encoded by TAZ1.
- monolysocardiolipin (1-18:0, 2-16:1, 4-18:1) + phosphatidylcholine (1-16:1, 2-16:1) → cardiolipin (1-18:0, 2-16:1, 3-16:1, 4-18:1) + 1-acylglycerophosphocholine (16:1) in the mitochondrial membrane. MLCL (1-18:0, 2-16:1, 4-18:1):PC (1-16:1, 2-16:1) acyltransferase, mitochondrial membrane (EC 2.3.1.23), encoded by TAZ1.
- cardiolipin (1-18:0, 2-16:1, 3-16:1, 4-18:1) + 1-acylglycerophosphocholine (18:0) → monolysocardiolipin (1-18:0, 2-16:1, 4-18:1) + phosphatidylcholine (1-18:0, 2-16:1) in the mitochondrial membrane. MLCL (1-18:0, 2-16:1, 4-18:1):PC (1-18:0, 2-16:1) acyltransferase, mitochondrial membrane (reversible) (EC 2.3.1.23), encoded by TAZ1.
- monolysocardiolipin (1-18:0, 2-16:1, 4-18:1) + phosphatidylcholine (1-18:0, 2-16:1) → cardiolipin (1-18:0, 2-16:1, 3-16:1, 4-18:1) + 1-acylglycerophosphocholine (18:0) in the mitochondrial membrane. MLCL (1-18:0, 2-16:1, 4-18:1):PC (1-18:0, 2-16:1) acyltransferase, mitochondrial membrane (EC 2.3.1.23), encoded by TAZ1.
- cardiolipin (1-18:0, 2-16:1, 3-16:1, 4-18:1) + 1-acylglycerophosphocholine (18:1) → monolysocardiolipin (1-18:0, 2-16:1, 4-18:1) + phosphatidylcholine (1-18:1, 2-16:1) in the mitochondrial membrane. MLCL (1-18:0, 2-16:1, 4-18:1):PC (1-18:1, 2-16:1) acyltransferase, mitochondrial membrane (reversible) (EC 2.3.1.23), encoded by TAZ1.
- monolysocardiolipin (1-18:0, 2-16:1, 4-18:1) + phosphatidylcholine (1-18:1, 2-16:1) → cardiolipin (1-18:0, 2-16:1, 3-16:1, 4-18:1) + 1-acylglycerophosphocholine (18:1) in the mitochondrial membrane. MLCL (1-18:0, 2-16:1, 4-18:1):PC (1-18:1, 2-16:1) acyltransferase, mitochondrial membrane (EC 2.3.1.23), encoded by TAZ1.
- 1-acylglycerophosphocholine (18:1) + cardiolipin (1-18:0, 2-16:1, 3-18:1, 4-18:1) → monolysocardiolipin (1-18:0, 2-16:1, 4-18:1) + phosphatidylcholine (1-18:1, 2-18:1) in the mitochondrial membrane. MLCL (1-18:0, 2-16:1, 4-18:1):PC (1-18:1, 2-18:1) acyltransferase, mitochondrial membrane (reversible) (EC 2.3.1.23), encoded by TAZ1.
- monolysocardiolipin (1-18:0, 2-16:1, 4-18:1) + phosphatidylcholine (1-16:0, 2-18:1) → 1-acylglycerophosphocholine (16:0) + cardiolipin (1-18:0, 2-16:1, 3-18:1, 4-18:1) in the mitochondrial membrane. MLCL (1-18:0, 2-16:1, 4-18:1):PC (1-16:0, 2-18:1) acyltransferase, mitochondrial membrane (EC 2.3.1.23), encoded by TAZ1.
- 1-acylglycerophosphocholine (16:0) + cardiolipin (1-16:1, 2-16:1, 3-18:1, 4-18:1) → monolysocardiolipin (1-16:1, 2-16:1, 4-18:1) + phosphatidylcholine (1-16:0, 2-18:1) in the mitochondrial membrane. MLCL (1-16:1, 2-16:1, 4-18:1):PC (1-16:0, 2-18:1) acyltransferase, mitochondrial membrane (reversible) (EC 2.3.1.23), encoded by TAZ1.
- monolysocardiolipin (1-16:0, 2-18:1, 4-16:1) + phosphatidylcholine (1-16:0, 2-18:1) → cardiolipin (1-16:0, 2-18:1, 3-18:1, 4-16:1) + 1-acylglycerophosphocholine (16:0) in the mitochondrial membrane. MLCL (1-16:0, 2-18:1, 4-16:1):PC (1-16:0, 2-18:1) acyltransferase, mitochondrial membrane (EC 2.3.1.23), encoded by TAZ1.
- H2O + cardiolipin (1-16:0, 2-18:1, 3-18:1, 4-16:1) → H+ + palmitate + monolysocardiolipin (2-18:1, 3-18:1, 4-16:1) in the mitochondrial membrane. CL (1-16:0, 2-18:1, 3-18:1, 4-16:1) phospholipase (1-position), mitochondrial membrane (EC 3.5.1.-), encoded by CLD1.
- cardiolipin (1-16:0, 2-18:1, 3-18:1, 4-16:1) + 1-acylglycerophosphocholine (16:0) → monolysocardiolipin (1-16:0, 2-18:1, 4-16:1) + phosphatidylcholine (1-16:0, 2-18:1) in the mitochondrial membrane. MLCL (1-16:0, 2-18:1, 4-16:1):PC (1-16:0, 2-18:1) acyltransferase, mitochondrial membrane (reversible) (EC 2.3.1.23), encoded by TAZ1.
- monolysocardiolipin (1-16:0, 2-18:1, 4-16:1) + phosphatidylcholine (1-16:0, 2-16:1) → cardiolipin (1-16:0, 2-18:1, 3-16:1, 4-16:1) + 1-acylglycerophosphocholine (16:0) in the mitochondrial membrane. MLCL (1-16:0, 2-18:1, 4-16:1):PC (1-16:0, 2-16:1) acyltransferase, mitochondrial membrane (EC 2.3.1.23), encoded by TAZ1.
- H2O + cardiolipin (1-16:0, 2-18:1, 3-16:1, 4-16:1) → H+ + palmitate + monolysocardiolipin (2-18:1, 3-16:1, 4-16:1) in the mitochondrial membrane. CL (1-16:0, 2-18:1, 3-16:1, 4-16:1) phospholipase (1-position), mitochondrial membrane (EC 3.5.1.-), encoded by CLD1.
- cardiolipin (1-16:0, 2-18:1, 3-16:1, 4-16:1) + 1-acylglycerophosphocholine (16:0) → monolysocardiolipin (1-16:0, 2-18:1, 4-16:1) + phosphatidylcholine (1-16:0, 2-16:1) in the mitochondrial membrane. MLCL (1-16:0, 2-18:1, 4-16:1):PC (1-16:0, 2-16:1) acyltransferase, mitochondrial membrane (reversible) (EC 2.3.1.23), encoded by TAZ1.
- monolysocardiolipin (1-16:0, 2-18:1, 4-16:1) + phosphatidylcholine (1-16:1, 2-16:1) → cardiolipin (1-16:0, 2-18:1, 3-16:1, 4-16:1) + 1-acylglycerophosphocholine (16:1) in the mitochondrial membrane. MLCL (1-16:0, 2-18:1, 4-16:1):PC (1-16:1, 2-16:1) acyltransferase, mitochondrial membrane (EC 2.3.1.23), encoded by TAZ1.
- cardiolipin (1-16:0, 2-18:1, 3-16:1, 4-16:1) + 1-acylglycerophosphocholine (16:1) → monolysocardiolipin (1-16:0, 2-18:1, 4-16:1) + phosphatidylcholine (1-16:1, 2-16:1) in the mitochondrial membrane. MLCL (1-16:0, 2-18:1, 4-16:1):PC (1-16:1, 2-16:1) acyltransferase, mitochondrial membrane (reversible) (EC 2.3.1.23), encoded by TAZ1.
- monolysocardiolipin (1-16:0, 2-18:1, 4-16:1) + phosphatidylcholine (1-18:0, 2-16:1) → cardiolipin (1-16:0, 2-18:1, 3-16:1, 4-16:1) + 1-acylglycerophosphocholine (18:0) in the mitochondrial membrane. MLCL (1-16:0, 2-18:1, 4-16:1):PC (1-18:0, 2-16:1) acyltransferase, mitochondrial membrane (EC 2.3.1.23), encoded by TAZ1.
- cardiolipin (1-16:0, 2-18:1, 3-16:1, 4-16:1) + 1-acylglycerophosphocholine (18:0) → monolysocardiolipin (1-16:0, 2-18:1, 4-16:1) + phosphatidylcholine (1-18:0, 2-16:1) in the mitochondrial membrane. MLCL (1-16:0, 2-18:1, 4-16:1):PC (1-18:0, 2-16:1) acyltransferase, mitochondrial membrane (reversible) (EC 2.3.1.23), encoded by TAZ1.